AGORA2 Bacteroides xylanisolvens ERR2221139: Cell wall biosynthesis
Organism: Bacteroides xylanisolvens ERR2221139
29 reactions and 16 genes.

reaction | equation | compartment | EC | gene rule | PMID
G1PACT: glucosamine-1-phosphate N-acetyltransferase | Acetyl-CoA + D-Glucosamine 1-phosphate -> N-Acetyl-D-glucosamine 1-phosphate + CoA + H+ | cytosol | 2.3.1.157 | - | -
GLNSP1: glutamine synthetase (uaaAgld) | ATP + Ammonium + Undecaprenyl-diphospho-N-acetylmuramoyl-(N-acetylglucosamine)-L-alanyl-D-glutamyl-L-lysyl-D-alanyl-D-alanine -> ADP + H+ + phosphate + Undecaprenyl-diphospho-N-acetylmuramoyl-(N-acetylglucosamine)-L-alanyl-D-glutaminyl-L-lysyl-D-alanyl-D-alanine | cytosol | 6.3.1.2 | ERR2221139.contigs.RAST.CDS.3473 | -
PGAMT: phosphoglucosamine mutase | D-Glucosamine 1-phosphate <-> D-Glucosamine 6-phosphate | cytosol | 5.4.2.10 | ERR2221139.contigs.RAST.CDS.4328 | -
TDPDRE: DTDP-4-Dehydrorhamnose 3, 5-Epimerase | dTDP-4-dehydro-6-deoxy-alpha-D-glucose(2-) -> dTDP-4-dehydro-6-deoxy-L-mannose(2-) | cytosol | 5.1.3.13 | ERR2221139.contigs.RAST.CDS.779 | -
TECA5S140: myristoyl-lipoteichoic acid synthesis (n=24), linked, N-acetylglucosamine substituted | Myristoyllipoteichoic acid (n=24), linked, unsubstituted + 24 UDP-N-acetyl-alpha-D-glucosamine(2-) <-> 24 H+ + Myristoyllipoteichoic acid (n=24), linked, N-acetyl-D-glucosamine + 24 UDP | cytosol | 2.7.8.- | ERR2221139.contigs.RAST.CDS.3305 | -
TECA5S160: palmitoyl-lipoteichoic acid synthesis (n=24), linked, N-acetylglucosamine substituted | Palmitoyllipoteichoic acid (n=24), linked, unsubstituted + 24 UDP-N-acetyl-alpha-D-glucosamine(2-) <-> 24 H+ + Palmitoyllipoteichoic acid (n=24), linked, N-acetyl-D-glucosamine + 24 UDP | cytosol | 2.7.8.- | ERR2221139.contigs.RAST.CDS.3305 | -
TECA5S180: stearoyl-lipoteichoic acid synthesis (n=24), linked, N-acetylglucosamine substituted | Stearoyllipoteichoic acid (n=24), linked, unsubstituted + 24 UDP-N-acetyl-alpha-D-glucosamine(2-) <-> 24 H+ + Stearoyllipoteichoic acid (n=24), linked, N-acetyl-D-glucosamine + 24 UDP | cytosol | 2.7.8.- | ERR2221139.contigs.RAST.CDS.3305 | -
TECA5SAI15: anteisopentadecanoyl-lipoteichoic acid synthesis (n=24), linked, N-acetylglucosamine substituted | Anteisopentadecanoyllipoteichoic acid (n=24), linked, unsubstituted + 24 UDP-N-acetyl-alpha-D-glucosamine(2-) <-> Anteisopentadecanoyllipoteichoic acid (n=24), linked, N-acetyl-D-glucosamine + 24 H+ + 24 UDP | cytosol | 2.7.8.- | ERR2221139.contigs.RAST.CDS.3305 | -
TECA5SAI17: anteisoheptadecanoyl-lipoteichoic acid synthesis (n=24), linked, N-acetylglucosamine substituted | Anteisoheptadecanoyllipoteichoic acid (n=24), linked, unsubstituted + 24 UDP-N-acetyl-alpha-D-glucosamine(2-) <-> Anteisoheptadecanoyllipoteichoic acid (n=24), linked, N-acetyl-D-glucosamine + 24 H+ + 24 UDP | cytosol | 2.7.8.- | ERR2221139.contigs.RAST.CDS.3305 | -
TECA5SI14: isotetradecanoyl-lipoteichoic acid synthesis (n=24), linked, N-acetylglucosamine substituted | Isotetradecanoyllipoteichoic acid (n=24), linked, unsubstituted + 24 UDP-N-acetyl-alpha-D-glucosamine(2-) <-> 24 H+ + Isotetradecanoyllipoteichoic acid (n=24), linked, N-acetyl-D-glucosamine + 24 UDP | cytosol | 2.7.8.- | ERR2221139.contigs.RAST.CDS.3305 | -
TECA5SI15: isopentadecanoyl-lipoteichoic acid synthesis (n=24), linked, N-acetylglucosamine substituted | Isopentadecanoyllipoteichoic acid (n=24), linked, unsubstituted + 24 UDP-N-acetyl-alpha-D-glucosamine(2-) <-> 24 H+ + Isopentadecanoyllipoteichoic acid (n=24), linked, N-acetyl-D-glucosamine + 24 UDP | cytosol | 2.7.8.- | ERR2221139.contigs.RAST.CDS.3305 | -
TECA5SI16: isohexadecanoyl-lipoteichoic acid synthesis (n=24), linked, N-acetylglucosamine substituted | Isohexadecanoyllipoteichoic acid (n=24), linked, unsubstituted + 24 UDP-N-acetyl-alpha-D-glucosamine(2-) <-> 24 H+ + Isohexadecanoyllipoteichoic acid (n=24), linked, N-acetyl-D-glucosamine + 24 UDP | cytosol | 2.7.8.- | ERR2221139.contigs.RAST.CDS.3305 | -
TECA5SI17: isoheptadecanoyl-lipoteichoic acid synthesis (n=24), linked, N-acetylglucosamine substituted | Isoheptadecanoyllipoteichoic acid (n=24), linked, unsubstituted + 24 UDP-N-acetyl-alpha-D-glucosamine(2-) <-> 24 H+ + Isoheptadecanoyllipoteichoic acid (n=24), linked, N-acetyl-D-glucosamine + 24 UDP | cytosol | 2.7.8.- | ERR2221139.contigs.RAST.CDS.3305 | -
TEICH45: teichuronic acid n=45 unlinked GalNAc-GlcA repeated | 45 UDP-N-acetyl-D-galactosamine(2-) + 45 UDP-D-glucuronate <-> 45 H+ + teichuronic acid (GlcA + GalNac, 45 repeating unit) + 45 UDP + 45 UMP | cytosol | - | unknown genes and ERR2221139.contigs.RAST.CDS.1403 and unknown gene | -
UAPGR: UDP-N-acetylenolpyruvoylglucosamine reductase | H+ + NADPH + UDP-N-acetyl-3-O-(1-carboxyvinyl)-D-glucosamine -> NADP+ + UDP-N-acetylmuramate | cytosol | 1.1.1.158 | ERR2221139.contigs.RAST.CDS.2783 | -
UAMAS: UDP-N-acetylmuramoyl-L-alanine synthetase | L-alanine + ATP + UDP-N-acetylmuramate -> ADP + H+ + phosphate + UDP-N-acetylmuramoyl-L-alanine | cytosol | 6.3.2.8 | ERR2221139.contigs.RAST.CDS.3897 | -
UAMAGS: UDP-N-acetylmuramoyl-L-alanyl-D-glutamate synthetase | ATP + D-Glutamate + UDP-N-acetylmuramoyl-L-alanine -> ADP + H+ + phosphate + UDP-N-acetylmuramoyl-L-alanyl-D-glutamate | cytosol | 6.3.2.9 | ERR2221139.contigs.RAST.CDS.3894 | -
UAAGDS: UDP-N-acetylmuramoyl-L-alanyl-D-glutamyl-meso-2,6-diaminopimelate synthetase | meso-2,6-Diaminoheptanedioate + ATP + UDP-N-acetylmuramoyl-L-alanyl-D-glutamate -> ADP + H+ + phosphate + UDP-N-acetylmuramoyl-L-alanyl-D-gamma-glutamyl-meso-2,6-diaminopimelate | cytosol | 6.3.2.13 | ERR2221139.contigs.RAST.CDS.3892 | -
UGMDDS: UDP-N-acetylmuramoyl-L-alanyl-D-glutamyl-meso-2,6-diaminopimeloyl-D-alanyl-D-alanine synthetase | D-Alanyl-D-alanine + ATP + UDP-N-acetylmuramoyl-L-alanyl-D-gamma-glutamyl-meso-2,6-diaminopimelate -> ADP + H+ + phosphate + UDP-N-acetylmuramoyl-L-alanyl-D-glutamyl-meso-2,6-diaminopimeloyl-D-alanyl-D-alanine | cytosol | 6.3.2.15 | - | -
PAPPT3: phospho-N-acetylmuramoyl-pentapeptide-transferase (meso-2,6-diaminopimelate) | Undecaprenyl phosphate + UDP-N-acetylmuramoyl-L-alanyl-D-glutamyl-meso-2,6-diaminopimeloyl-D-alanyl-D-alanine -> Undecaprenyl-diphospho-N-acetylmuramoyl-L-alanyl-D-glutamyl-meso-2,6-diaminopimeloyl-D-alanyl-D-alanine + UMP | cytosol | 2.7.8.13 | ERR2221139.contigs.RAST.CDS.3893 | -
UAGPT3: UDP-N-acetylglucosamine-N-acetylmuramyl-(pentapeptide)pyrophosphoryl-undecaprenol N-acetylglucosamine transferase | UDP-N-acetyl-alpha-D-glucosamine(2-) + Undecaprenyl-diphospho-N-acetylmuramoyl-L-alanyl-D-glutamyl-meso-2,6-diaminopimeloyl-D-alanyl-D-alanine -> H+ + Undecaprenyl-diphospho-N-acetylmuramoyl-(N-acetylglucosamine)-L-ala-D-glu-meso-2,6-diaminopimeloyl-D-ala-D-ala + UDP | cytosol | 2.4.1.227 | ERR2221139.contigs.RAST.CDS.3896 | -
GLNSP3: glutamine synthetase (uaagmda) | ATP + Ammonium + Undecaprenyl-diphospho-N-acetylmuramoyl-(N-acetylglucosamine)-L-ala-D-glu-meso-2,6-diaminopimeloyl-D-ala-D-ala -> ADP + H+ + phosphate + Undecaprenyl-diphospho-N-acetylmuramoyl-(N-acetylglucosamine)-L-alanyl-D-glutaminyl-meso-2,6-diaminopimeloyl-D-alanyl-D-alanine | cytosol | 6.3.1.2 | ERR2221139.contigs.RAST.CDS.3473 | -
PEPGLY: Peptidoglycan subunit synthesis | Peptidoglycan polymer (n-1 subunits) + H+ + Undecaprenyl-diphospho-N-acetylmuramoyl-(N-acetylglucosamine)-L-ala-D-glu-meso-2,6-diaminopimeloyl-D-ala-D-ala -> Peptidoglycan polymer (n subunits) + CO2 + Undecaprenyl diphosphate | cytosol | - | ERR2221139.contigs.RAST.CDS.1536 or ERR2221139.contigs.RAST.CDS.1876 | -
UDCPDP: undecaprenyl-diphosphatase | H2O + Undecaprenyl diphosphate -> H+ + phosphate + Undecaprenyl phosphate | cytosol | 3.6.1.27 | ERR2221139.contigs.RAST.CDS.2896 | -
ACGAMT: UDP-N-acetylglucosamine:undecaprenylphosphate N-acetylglucosamine -1-phosphate transferase | UDP-N-acetyl-alpha-D-glucosamine(2-) + Undecaprenyl phosphate -> UMP + Undecaprenyl diphospho N-acetyl-glucosamine | cytosol | 2.7.8.33 | ERR2221139.contigs.RAST.CDS.3305 | -
PAPPT2: phospho-N-acetylmuramoyl-pentapeptide-transferase (gamma-glutamate) | UDP-N-acetylmuramoyl-L-alanyl-gamma-D-glutamyl-L-lysyl-D-alanyl-D-alanine + Undecaprenyl phosphate -> Undecaprenyl-diphospho-N-acetylmuramoyl-L-alanyl-gamma-D-glutamyl-L-lysyl-D-alanyl-D-alanine + UMP | cytosol | 2.7.8.13 | ERR2221139.contigs.RAST.CDS.3893 | -
UAGPT2: UDP-N-acetylglucosamine-N-acetylmuramyl-(pentapeptide)pyrophosphoryl-undecaprenol N-acetylglucosamine transferase | Undecaprenyl-diphospho-N-acetylmuramoyl-L-alanyl-gamma-D-glutamyl-L-lysyl-D-alanyl-D-alanine + UDP-N-acetyl-alpha-D-glucosamine(2-) -> H+ + Undecaprenyl-diphospho-N-acetylmuramoyl-(N-acetylglucosamine)-L-alanyl-gamma-D-glutamyl-L-lysyl-D-alanyl-D-alanine + UDP | cytosol | 2.4.1.227 | ERR2221139.contigs.RAST.CDS.3896 | -
GLNSP2: glutamine synthetase (uaaGgla) | ATP + Ammonium + Undecaprenyl-diphospho-N-acetylmuramoyl-(N-acetylglucosamine)-L-alanyl-gamma-D-glutamyl-L-lysyl-D-alanyl-D-alanine -> ADP + H+ + phosphate + Undecaprenyl-diphospho-N-acetylmuramoyl-(N-acetylglucosamine)-L-alanyl-D-isoglutaminyl-L-lysyl-D-alanyl-D-alanine | cytosol | 6.3.1.2 | ERR2221139.contigs.RAST.CDS.3473 | -
UDCPDPS: Undecaprenyl diphosphate synthase | Farnesyl diphosphate + 8 Isopentenyl diphosphate -> 8 Diphosphate + Undecaprenyl diphosphate | cytosol | 2.5.1.31 | ERR2221139.contigs.RAST.CDS.429 or ERR2221139.contigs.RAST.CDS.2988 | -

Genes: ERR2221139.contigs.RAST.CDS.3305, ERR2221139.contigs.RAST.CDS.3473, ERR2221139.contigs.RAST.CDS.3893, ERR2221139.contigs.RAST.CDS.1536, ERR2221139.contigs.RAST.CDS.1876, ERR2221139.contigs.RAST.CDS.4328, ERR2221139.contigs.RAST.CDS.779, ERR2221139.contigs.RAST.CDS.1403, ERR2221139.contigs.RAST.CDS.3892, ERR2221139.contigs.RAST.CDS.3896, ERR2221139.contigs.RAST.CDS.3894, ERR2221139.contigs.RAST.CDS.3897, ERR2221139.contigs.RAST.CDS.2783, ERR2221139.contigs.RAST.CDS.2896, ERR2221139.contigs.RAST.CDS.429, ERR2221139.contigs.RAST.CDS.2988